Organism: Oryza alta
Source: MapMan bin assignment (PLAZA 5.0)

Genes assigned to this bin (6):
GWHGAZTO069016, GWHGAZTO039282, GWHGAZTO004817, GWHGAZTO087991, GWHGAZTO017293, GWHGAZTO057158

MapMan bin: Protein biosynthesis > ribosome biogenesis > small ribosomal subunit (SSU) > SSU proteome > component RPS24
Identifier: 17.1.3.1.25
Parent bin: Protein biosynthesis > ribosome biogenesis > small ribosomal subunit (SSU) > SSU proteome
